A KEGG organism pathway
Organism: Truepera radiovictrix (Prokaryotes > Bacteria > Deinococcota > Truepera)
The steps and any description are KEGG's general ones. This genome's genes are matched to them by orthology.

Reaction sequence 1
1. L-Glutamate => L-Glutamyl-tRNA(Glu). tRNA(Glu) + L-Glutamate + ATP <=> L-Glutamyl-tRNA(Glu) + Diphosphate + AMP (R05578, EC 6.1.1.17). Catalysed by glutamyl-tRNA synthetase: Trad_1283, Trad_1999.
2. L-Glutamyl-tRNA(Glu) => (S)-4-Amino-5-oxopentanoate. L-Glutamyl-tRNA(Glu) + NADPH + H+ <=> (S)-4-Amino-5-oxopentanoate + tRNA(Glu) + NADP+ (R04109, EC 1.2.1.70). Catalysed by glutamyl-tRNA reductase: Trad_0228.
3. (S)-4-Amino-5-oxopentanoate => 5-Aminolevulinate. 5-Aminolevulinate <=> (S)-4-Amino-5-oxopentanoate (R02272, EC 5.4.3.8). Catalysed by glutamate-1-semialdehyde 2,1-aminomutase: Trad_1191.
4. 5-Aminolevulinate => Porphobilinogen. 2 5-Aminolevulinate <=> Porphobilinogen + 2 H2O (R00036, EC 4.2.1.24). Catalysed by porphobilinogen synthase: Trad_0225.
5. Porphobilinogen => Hydroxymethylbilane. 4 Porphobilinogen + H2O <=> Hydroxymethylbilane + 4 Ammonia (R00084, EC 2.5.1.61). Catalysed by hydroxymethylbilane synthase: Trad_0227, Trad_0335.
6. Hydroxymethylbilane => Uroporphyrinogen III. Hydroxymethylbilane <=> Uroporphyrinogen III + H2O (R03165, EC 4.2.1.75). Catalysed by uroporphyrinogen-III synthase: Trad_0226.
7. Uroporphyrinogen III => Coproporphyrinogen III. Uroporphyrinogen III <=> Coproporphyrinogen III + 4 CO2 (R03197, EC 4.1.1.37). Catalysed by uroporphyrinogen decarboxylase: Trad_0222.
8. Coproporphyrinogen III => Protoporphyrinogen IX. Coproporphyrinogen III + Oxygen <=> Protoporphyrinogen IX + 2 CO2 + 2 H2O (R03220, EC 1.3.3.3). Catalysed by coproporphyrinogen III oxidase: Trad_0221.
9. Protoporphyrinogen IX => Protoporphyrin. Protoporphyrinogen IX + 3 Oxygen <=> Protoporphyrin + 3 Hydrogen peroxide (R03222, EC 1.3.3.4). Catalysed by protoporphyrinogen/coproporphyrinogen III oxidase: Trad_0583. Alternatively: Protoporphyrinogen IX + 3 Quinone <=> Protoporphyrin + 3 Hydroquinone (R09489, EC 1.3.5.3). Catalysed by menaquinone-dependent protoporphyrinogen oxidase: Trad_1480, Trad_1634, Trad_1780, Trad_1785, Trad_1798.
10. Protoporphyrin => Heme. Protoporphyrin + Fe2+ <=> Heme + 2 H+ (R00310, EC 4.98.1.1). Catalysed by protoporphyrin/coproporphyrin ferrochelatase: Trad_0218.

Reaction sequence 2 (genes listed for only part of it)
1. L-Glutamyl-tRNA(Glu) => (S)-4-Amino-5-oxopentanoate. Reaction R04109 (Trad_0228), as in step 2 of reaction sequence 1.
2. (S)-4-Amino-5-oxopentanoate => 5-Aminolevulinate. Reaction R02272 (Trad_1191), as in step 3 of reaction sequence 1.
3. 5-Aminolevulinate => Porphobilinogen. Reaction R00036 (Trad_0225), as in step 4 of reaction sequence 1.
4. Porphobilinogen => Hydroxymethylbilane. Reaction R00084 (Trad_0227, Trad_0335), as in step 5 of reaction sequence 1.
5. Hydroxymethylbilane => Uroporphyrinogen III. Reaction R03165 (Trad_0226), as in step 6 of reaction sequence 1.
6. Uroporphyrinogen III => Coproporphyrinogen III. Reaction R03197 (Trad_0222), as in step 7 of reaction sequence 1.
7. Coproporphyrinogen III => Coproporphyrin III. Coproporphyrinogen III + 3 Oxygen <=> Coproporphyrin III + 3 Hydrogen peroxide (R04178, EC 1.3.3.15). Catalysed by protoporphyrinogen/coproporphyrinogen III oxidase: Trad_0583.
8. Coproporphyrin III => Fe-coproporphyrin III. Fe-coproporphyrin III + 2 H+ <=> Coproporphyrin III + Fe2+ (R11329, EC 4.99.1.9). Catalysed by protoporphyrin/coproporphyrin ferrochelatase: Trad_0218.
9. Fe-coproporphyrin III => Heme. Reaction R11522. No gene is listed for this step.

Reaction sequence 3 (genes listed for only part of it)
1. Cob(II)yrinate a,c diamide => Adenosyl cobyrinate a,c diamide. 2 ATP + 2 Cob(II)yrinate a,c diamide + [Reduced NADPH---hemoprotein reductase] <=> 2 Triphosphate + 2 Adenosyl cobyrinate a,c diamide + [Oxidized NADPH---hemoprotein reductase] (R12184, EC 2.5.1.17). Catalysed by cob(I)alamin adenosyltransferase: Trad_2234; cob(I)alamin adenosyltransferase: Trad_0380.
2. Adenosyl cobyrinate a,c diamide => Adenosyl cobyrinate hexaamide. Adenosyl cobyrinate a,c diamide + 4 L-Glutamine + 4 ATP + 4 H2O <=> Adenosyl cobyrinate hexaamide + 4 L-Glutamate + 4 Orthophosphate + 4 ADP (R05225, EC 6.3.5.10). Catalysed by adenosylcobyric acid synthase: Trad_0376.
3. Adenosyl cobyrinate hexaamide => Adenosyl cobinamide. ATP + Adenosyl cobyrinate hexaamide + (R)-1-Aminopropan-2-ol <=> ADP + Orthophosphate + Adenosyl cobinamide (R07302, EC 6.3.1.10). Catalysed by adenosylcobinamide-phosphate synthase: Trad_0379.
4. Adenosyl cobinamide => Adenosyl cobinamide phosphate. Reaction R05221 or R06558. No gene is listed for this step.
  Alternative to steps 3-4: Adenosyl cobyrinate hexaamide => Adenosyl cobinamide phosphate. Adenosyl cobyrinate hexaamide + D-1-Aminopropan-2-ol O-phosphate + ATP <=> Adenosyl cobinamide phosphate + ADP + Orthophosphate (R06529, EC 6.3.1.10). Catalysed by adenosylcobinamide-phosphate synthase: Trad_0379.
5. Adenosyl cobinamide phosphate => Adenosine-GDP-cobinamide. Reaction R05222. No gene is listed for this step.
6. New starting compound: Dimethylbenzimidazole => N1-(5-Phospho-alpha-D-ribosyl)-5,6-dimethylbenzimidazole. Nicotinate D-ribonucleotide + Dimethylbenzimidazole <=> Nicotinate + N1-(5-Phospho-alpha-D-ribosyl)-5,6-dimethylbenzimidazole + H+ (R04148, EC 2.4.2.21). Catalysed by nicotinate-nucleotide--dimethylbenzimidazole phosphoribosyltransferase: Trad_0375.
7. N1-(5-Phospho-alpha-D-ribosyl)-5,6-dimethylbenzimidazole => alpha-Ribazole. N1-(5-Phospho-alpha-D-ribosyl)-5,6-dimethylbenzimidazole + H2O <=> alpha-Ribazole + Orthophosphate (R04594, EC 3.1.3.73). Catalysed by alpha-ribazole phosphatase: Trad_0377.
8. Adenosine-GDP-cobinamide + alpha-Ribazole => Cobamide coenzyme. Cobamide coenzyme + GMP <=> Adenosine-GDP-cobinamide + alpha-Ribazole (R05223, EC 2.7.8.26). Catalysed by adenosylcobinamide-GDP ribazoletransferase: Trad_0382.

Further reactions
  Uroporphyrinogen III => Precorrin 2. 2 S-Adenosyl-L-methionine + Uroporphyrinogen III <=> 2 S-Adenosyl-L-homocysteine + Precorrin 2 (R03194, EC 2.1.1.107). Catalysed by uroporphyrin-III C-methyltransferase: Trad_0902.
  Sirohydrochlorin => Cobalt-sirohydrochlorin. Sirohydrochlorin + Cobalt ion <=> Cobalt-sirohydrochlorin + 2 H+ (R05807, EC 4.99.1.3). Catalysed by sirohydrochlorin cobaltochelatase: Trad_0901.
  Cob(I)yrinate a,c diamide => Adenosyl cobyrinate a,c diamide. Cob(I)yrinate a,c diamide + ATP <=> Adenosyl cobyrinate a,c diamide + Triphosphate (R05220, EC 2.5.1.17). Catalysed by cob(I)alamin adenosyltransferase: Trad_2234; cob(I)alamin adenosyltransferase: Trad_0380.
  Uroporphyrinogen I => Coproporphyrinogen I. Uroporphyrinogen I <=> Coproporphyrinogen I + 4 CO2 (R04972, EC 4.1.1.37). Catalysed by uroporphyrinogen decarboxylase: Trad_0222.
  Protoporphyrin => Magnesium protoporphyrin. ATP + Protoporphyrin + Magnesium cation + H2O <=> ADP + Orthophosphate + Magnesium protoporphyrin + 2 H+ (R03877, EC 6.6.1.1). Catalysed by magnesium chelatase subunit I: Trad_2146.
  Heme => Heme O. Heme + H2O + trans,trans-Farnesyl diphosphate <=> Heme O + Diphosphate (R07411, EC 2.5.1.141). Catalysed by heme o synthase: Trad_2779.
  Heme O => Heme A. Heme O + H2O + 2 Acceptor <=> Heme A + 2 Reduced acceptor (R07412, EC 1.17.99.9). Catalysed by heme a synthase: Trad_2780.
  Heme => Biliverdin-IX-delta + Fe2+. Heme + 3 Reduced acceptor + 3 Oxygen <=> Biliverdin-IX-delta + CO + Fe2+ + 3 Acceptor + 3 H2O (R11816, EC 1.14.99.58). Catalysed by heme oxygenase (biliverdin-IX-beta and delta-forming): Trad_1155.
  Heme => Biliverdin-IX-beta + Fe2+. Heme + 3 Reduced acceptor + 3 Oxygen <=> Biliverdin-IX-beta + CO + Fe2+ + 3 Acceptor + 3 H2O (R11817, EC 1.14.99.58). Catalysed by heme oxygenase (biliverdin-IX-beta and delta-forming): Trad_1155.
  Adenosyl cobinamide => Adenosyl cobyrinate hexaamide. Adenosyl cobyrinate hexaamide + (R)-1-Aminopropan-2-ol <=> Adenosyl cobinamide + H2O (R05226, EC 3.5.1.90). Catalysed by adenosylcobinamide hydrolase: Trad_0381.
  Cob(I)alamin => Cobamide coenzyme. ATP + Cob(I)alamin <=> Triphosphate + Cobamide coenzyme (R01492, EC 2.5.1.17). Catalysed by cob(I)alamin adenosyltransferase: Trad_2234; cob(I)alamin adenosyltransferase: Trad_0380.
  Cobinamide => Adenosyl cobinamide. ATP + Cobinamide <=> Triphosphate + Adenosyl cobinamide (R07268, EC 2.5.1.17). Catalysed by cob(I)alamin adenosyltransferase: Trad_2234; cob(I)alamin adenosyltransferase: Trad_0380.

Name of this pathway: Porphyrin metabolism - Truepera radiovictrix
KEGG pathway tra00860
Class: Metabolism > Metabolism of cofactors and vitamins

Modules complete in this genome
  Heme biosynthesis, plants and bacteria, glutamate => heme (M00121)
